L-arginine degradation via ADI pathway in Streptococcus hyointestinalis

Class: Amino-acid degradation. Proteins placed by automatic annotation (unreviewed entries).

Sub-pathway: carbamoyl phosphate from L-arginine
Step 1 of 2: arginine deiminase (EC 3.5.3.6). Genes: arcA (NCTC12224_01928, A0A380KE22)
  L-arginine + H2O = L-citrulline + NH4(+) [RHEA:19597]
